Pathway: D-Amino acid metabolism - Sphingomonas psychrotolerans
KEGG pathway sphc00470
Organism: Sphingomonas psychrotolerans (Prokaryotes > Bacteria > Alphaproteobacteria > Sphingomonas)
The steps and any description are KEGG's general ones. This genome's genes are matched to them by orthology.
Class: Metabolism > Metabolism of other amino acids

[Hydroxyproline degradation, trans-4-hydroxy-L-proline => 2-oxoglutarate (module M00948, partly present)]
1. Hydroxyproline <=> cis-4-Hydroxy-D-proline (R03296, EC 5.1.1.8). Catalysed by 4-hydroxyproline epimerase: CVN68_06000.
2. cis-4-Hydroxy-D-proline => 1-Pyrroline-4-hydroxy-2-carboxylate. Reaction R11428. No gene is listed for this step.
3. 1-Pyrroline-4-hydroxy-2-carboxylate => 2,5-Dioxopentanoate. 1-Pyrroline-4-hydroxy-2-carboxylate + H2O <=> 2,5-Dioxopentanoate + Ammonia (R02280, EC 3.5.4.22). Catalysed by 1-pyrroline-4-hydroxy-2-carboxylate deaminase: CVN68_06005.
4. 2,5-Dioxopentanoate => 2-Oxoglutarate. 2,5-Dioxopentanoate + NADP+ + H2O <=> 2-Oxoglutarate + NADPH + H+ (R00264, EC 1.2.1.26). Catalysed by 2,5-dioxopentanoate dehydrogenase: CVN68_16055.

[Further reactions]
- D-Arginine => 5-Guanidino-2-oxopentanoate. D-Arginine + Acceptor + H2O <=> 5-Guanidino-2-oxopentanoate + Ammonia + Reduced acceptor (R11018, EC 1.4.99.6). Catalysed by D-arginine dehydrogenase: CVN68_09715, CVN68_20120.
- L-Arginine <=> D-Arginine (R00567, EC 5.1.1.10). Catalysed by amino-acid racemase: CVN68_06335.
- L-Alanine <=> D-Alanine (R00401, EC 5.1.1.1). Catalysed by alanine racemase: CVN68_11070.
- D-Alanine => D-Alanyl-D-alanine. ATP + 2 D-Alanine <=> ADP + Orthophosphate + D-Alanyl-D-alanine (R01150, EC 6.3.2.4). Catalysed by D-alanine-D-alanine ligase: CVN68_07970.
- L-Glutamine <=> D-Glutamine (R00579, EC 5.1.1.10). Catalysed by amino-acid racemase: CVN68_06335.
- D-Glutamine => D-Glutamate. D-Glutamine + H2O <=> D-Glutamate + Ammonia (R01579, EC 3.5.1.2). Catalysed by phosphoribosylformylglycinamidine synthase subunit PurQ / glutaminase: CVN68_06955.
- D-Glutamate => UDP-N-acetylmuramoyl-L-alanyl-D-glutamate. ATP + UDP-N-acetylmuramoyl-L-alanine + D-Glutamate <=> ADP + Orthophosphate + UDP-N-acetylmuramoyl-L-alanyl-D-glutamate (R02783, EC 6.3.2.9). Catalysed by UDP-N-acetylmuramoylalanine--D-glutamate ligase: CVN68_08000.
- D-Glutamate => N-Acetyl-D-glutamate. D-Glutamate + Acetyl-CoA <=> N-Acetyl-D-glutamate + CoA (R13096, EC 2.3.1.-). Catalysed by D-glutamate N-acetyltransferase: CVN68_09845, CVN68_12185.
- N-Acetyl-D-glutamate <=> N-Acetyl-L-glutamate (R13097, EC 5.1.1.25). Catalysed by L-Ala-D/L-Glu epimerase / N-acetyl-D-glutamate racemase: CVN68_09860, CVN68_12180.
- L-Glutamate <=> D-Glutamate (R00260, EC 5.1.1.3). Catalysed by glutamate racemase: CVN68_15560.
- L-Serine <=> D-Serine (R00589, EC 5.1.1.10). Catalysed by amino-acid racemase: CVN68_06335.
- L-Ornithine <=> D-Ornithine (R00672, EC 5.1.1.10). Catalysed by amino-acid racemase: CVN68_06335.
- L-Cysteine <=> D-Cysteine (R00903, EC 5.1.1.10). Catalysed by amino-acid racemase: CVN68_06335.
- D-Threonine <=> Acetaldehyde + Glycine. D-Threonine <=> Glycine + Acetaldehyde (R08195, EC 4.1.2.42). Catalysed by D-threonine aldolase: CVN68_15690.
- LL-2,6-Diaminoheptanedioate <=> meso-2,6-Diaminoheptanedioate (R02735, EC 5.1.1.7). Catalysed by diaminopimelate epimerase: dapF (CVN68_16545).
- meso-2,6-Diaminoheptanedioate => L-Lysine. meso-2,6-Diaminoheptanedioate <=> L-Lysine + CO2 (R00451, EC 4.1.1.20). Catalysed by diaminopimelate decarboxylase: CVN68_07385, lysA (CVN68_13895).
- L-Lysine <=> D-Lysine (R00460, EC 5.1.1.10). Catalysed by amino-acid racemase: CVN68_06335.

[Compounds on the reference map, across all species]
Pyruvate; L-Glutamate; 2-Oxoglutarate; Oxaloacetate; Glycine; L-Alanine; L-Lysine; L-Aspartate; L-Arginine; L-Glutamine; L-Serine; L-Methionine; L-Ornithine; L-Phenylalanine; Acetaldehyde; L-Cysteine; D-Alanine; Putrescine; L-Histidine; L-Proline; Phenylpyruvate; L-Threonine; D-Glutamate; D-Aspartate; 5-Aminopentanoate; 2,5-Dioxopentanoate; D-Ornithine; N-Acetyl-L-glutamate; LL-2,6-Diaminoheptanedioate; meso-2,6-Diaminoheptanedioate; UDP-N-acetylmuramoyl-L-alanyl-D-glutamate; D-Lysine; D-Serine; D-Proline; D-Arginine; D-Cysteine; D-Glutamine; D-Threonine; D-Methionine; D-Alanyl-D-alanine; 5-Amino-2-oxopentanoic acid; Hydroxyproline; 4-Methylthio-2-oxobutanoic acid; Bacitracin; Cadaverine; D-Lombricine; 5-Oxo-D-proline; D-Phenylalanine; N-Phospho-D-lombricine; 6-Amino-2-oxohexanoate; 2-Amino-4-oxopentanoic acid; cis-4-Hydroxy-D-proline; 1-Pyrroline-2-carboxylate; 5-Guanidino-2-oxopentanoate; 5-D-Glutamyl-D-glutamyl-peptide; (2R,4S)-2,4-Diaminopentanoate; O-D-Alanyl-poly(ribitol phosphate); 1-Pyrroline-4-hydroxy-2-carboxylate; D-Alanyl-alanyl-poly(glycerolphosphate); (2R,5S)-2,5-Diaminohexanoate; N-Acetyl-D-phenylalanine; 2-Amino-5-oxohexanoate; Linatine; 2-Oxo-4-hydroxy-5-aminovalerate; Pyrrole-2-carboxylate; D-Histidine; Staphylopine; (2S)-2-Amino-4-{[(1R)-1-carboxy-2-(1H-imidazol-4-yl)ethyl]amino}butanoate; N-Acetyl-D-glutamate

[Related pathways]
- Glycolysis / Gluconeogenesis; Citrate cycle (TCA cycle); Alanine, aspartate and glutamate metabolism; Glycine, serine and threonine metabolism; Cysteine and methionine metabolism; Lysine biosynthesis; Lysine degradation; Arginine and proline metabolism; Histidine metabolism; Phenylalanine metabolism; Peptidoglycan biosynthesis; Pyruvate metabolism
